Organism: Micromonas commoda
Source: MapMan bin assignment (PLAZA 5.0)

Genes assigned to this bin (1):
- MCO10G339

MapMan bin: RNA processing > pre-mRNA splicing > spliceosome-associated non-snRNP MOS4-associated complex (MAC) > associated components > component Bud31
Identifier: 16.2.5.2.9
Parent bin: RNA processing > pre-mRNA splicing > spliceosome-associated non-snRNP MOS4-associated complex (MAC) > associated components
